Organism: Calamus simplicifolius
Source: MapMan bin assignment (PLAZA 5.0)

Genes assigned to this bin (1):
- CALSI_Maker00016449

MapMan bin: DNA damage response > homologous recombination repair (HR) > Smc5-Smc6 complex > NSE5-NSE6 subcomplex > component NSE5
Identifier: 14.3.6.3.1
Parent bin: DNA damage response > homologous recombination repair (HR) > Smc5-Smc6 complex > NSE5-NSE6 subcomplex
